L-phenylalanine biosynthesis in Paracoccus zhejiangensis

Class: Amino-acid biosynthesis. Proteins placed by automatic annotation (unreviewed entries).

Sub-pathway: phenylpyruvate from prephenate
Step 1 of 1: prephenate dehydratase (EC 4.2.1.51). Genes: CX676_05155 (A0A2H5EWF9)
  prephenate + H(+) = 3-phenylpyruvate + CO2 + H2O [RHEA:21648]
